One subsystem of EMBL GEMs Halomonas chromatireducens AGD 8 3, a genome-scale metabolic model of Halomonas chromatireducens AGD 8 3: 4 reactions and 2 genes.
The model file names no subsystems; reactions are grouped by the subsystem or pathway that their identifiers have in BiGG, VMH, KEGG or MetaCyc, so a group may be only a fragment of its pathway.

1. Glyoxalate carboligase, EC 4.1.1.47
   2 Glyoxylate + H+ → 2-Hydroxy-3-oxopropanoate + CO2  (cytosol)
   Genes: WP_066447943.1

2. Glycolate dehydrogenase (NAD), EC 1.1.1.79
   Glyoxylate + H+ + Nicotinamide adenine dinucleotide - reduced → Glycolate + Nicotinamide adenine dinucleotide  (cytosol)
   Genes: WP_066444572.1

3. Glycolate dehydrogenase (NADP), EC 1.1.1.79
   Glyoxylate + H+ + Nicotinamide adenine dinucleotide phosphate - reduced → Glycolate + Nicotinamide adenine dinucleotide phosphate  (cytosol)
   Genes: WP_066444572.1

4. OXACOAL, EC 6.2.1.8
   ATP + Coenzyme A + Oxalate → AMP + Oxalyl-CoA + Diphosphate  (cytosol)

Subsystem: Glyoxylate Metabolism